Organism: Plasticicumulans acidivorans. Proteins placed by automatic annotation (unreviewed entries).

Sub-pathway: 7,8-dihydroneopterin triphosphate from GTP
Step 1 of 1: GTP cyclohydrolase I (EC 3.5.4.16). Genes: folE2 (C7443_112128, A0A317MSM7)
  GTP + H2O = 7,8-dihydroneopterin 3'-triphosphate + formate + H(+) [RHEA:17473]

Pathway: 7,8-dihydroneopterin triphosphate biosynthesis (cofactor biosynthesis) in Plasticicumulans acidivorans.
